Nucleotides and nucleic acids in Ochrobactrum pseudogrignonense K8
Subsystem of EMBL GEMs Ochrobactrum pseudogrignonense K8, a genome-scale metabolic model of Ochrobactrum pseudogrignonense K8. It holds 4 reactions and 5 genes.
The model file names no subsystems; reactions are grouped by the subsystem or pathway that their identifiers have in BiGG, VMH, KEGG or MetaCyc, so a group may be only a fragment of its pathway.

1. Deoxycytidine kinase, EC 2.7.1.145, 2.7.1.213, 2.7.1.74
   ATP + Deoxycytidine -> ADP + DCMP + H+  (cytosol)

2. Phosphoribosylformylglycinamidine synthase, EC 6.3.5.3
   ATP + N2-Formyl-N1-(5-phospho-D-ribosyl)glycinamide + L-Glutamine + H2O -> ADP + 2-(Formamido)-N1-(5-phospho-D-ribosyl)acetamidine + L-Glutamate + 2 H+ + Phosphate  (cytosol)
   Genes: WP_007874625.1 and WP_064320485.1 and WP_064320489.1

3. Phosphoribosylaminoimidazole synthetase, EC 6.3.3.1
   ATP + 2-(Formamido)-N1-(5-phospho-D-ribosyl)acetamidine -> ADP + 5-amino-1-(5-phospho-D-ribosyl)imidazole + H+ + Phosphate  (cytosol)
   Genes: WP_064320417.1

4. Uricase, EC 1.7.3.3
   2 H2O + O2 + Urate -> Allantoin + CO2 + Hydrogen peroxide  (cytosol)
   Genes: uraH